# protein > synthesis > ribosomal protein > eukaryotic > 40S subunit > S24

Organism: Chlamydomonas reinhardtii
Source: MapMan bin assignment (MapMan 3, JGI v5.5)

Genes assigned to this bin (1):
- CHLRE_10g456200v5 (ribosomal protein S24)

Identifier: 29.2.1.2.1.24
Parent bin: protein > synthesis > ribosomal protein > eukaryotic > 40S subunit
